# Basal transcription factors - Choristoneura fumiferana (eastern spruce budworm)
KEGG pathway cfum03022
Organism: Choristoneura fumiferana (eastern spruce budworm) (Eukaryotes > Animals > Insects > Lepidoptera)
The steps and any description are KEGG's general ones. This genome's genes are matched to them by orthology.
Only part of this genome's gene assignments is listed here.
Class: Genetic Information Processing > Transcription

Genes
  141432690: transcription initiation factor TFIIA small subunit [K03123]
  Taf1 (141429087): transcription initiation factor TFIID subunit 1 [K03125; EC 2.3.1.48, 2.7.11.1]
  Taf13 (141427521): transcription initiation factor TFIID subunit 13 [K03127]
  Taf2 (141427826): transcription initiation factor TFIID subunit 2 [K03128]
  Taf4 (141432346): transcription initiation factor TFIID subunit 4 [K03129]
  141444049: TAF5-like RNA polymerase II p300/CBP-associated factor-associated factor 65 kDa subunit 5L [K03130]
  Taf6 (141429038): transcription initiation factor TFIID subunit 6 [K03131]
  Taf7 (141431577): transcription initiation factor TFIID subunit 7 [K03132]
  141436169: transcription initiation factor TFIID subunit 7 [K03132]
  141442589: transcription initiation factor TFIID subunit 10 [K03134]
  Taf11 (141440901): transcription initiation factor TFIID subunit 11 [K03135]
  TfIIEbeta (141432074): transcription initiation factor TFIIE subunit beta [K03137]
  TfIIFalpha (141441223): transcription initiation factor TFIIF subunit alpha [K03138]
  TfIIFbeta (141426734): transcription initiation factor TFIIF subunit beta [K03139; EC 5.6.2.-]
  Tfb1 (141439332): transcription initiation factor TFIIH subunit 1 [K03141]
  Ssl1 (141437299): transcription initiation factor TFIIH subunit 2 [K03142]
  Tfb4 (141442142): transcription initiation factor TFIIH subunit 3 [K03143]
  mrn (141435364): transcription initiation factor TFIIH subunit 4 [K03144]
  141438979: cyclin H [K06634]
  Mat1 (141440113): CDK-activating kinase assembly factor MAT1 [K10842]
  hay (141430384): DNA excision repair protein ERCC-3 [K10843; EC 5.6.2.4]
  Xpd (141439908): DNA excision repair protein ERCC-2 [K10844; EC 5.6.2.3]
  Tfb5 (141441351): TFIIH basal transcription factor complex TTD-A subunit [K10845]
  Taf8 (141429666): transcription initiation factor TFIID subunit 8 [K14649]
